Organism: Oryza sativa ssp. indica
Source: MapMan bin assignment (PLAZA 5.0)

Genes assigned to this bin (1):
- OsR498G0612890300.01

MapMan bin: RNA biosynthesis > transcriptional regulation > Homeobox  transcription factor superfamily > transcription factor (PINTOX)
Identifier: 15.5.3.10
Parent bin: RNA biosynthesis > transcriptional regulation > Homeobox  transcription factor superfamily
